Chorismate biosynthesis

Organism: Oryza glaberrima
Source: Plant Reactome R-OGL-1119430; GO: chorismate biosynthetic process (GO:0009423)

Inferred computationally, by protein orthology, from the curated rice pathway; names of forms and residue numbers follow that pathway's proteins.

Part of: Amino acid biosynthesis

Steps in order:

Step 1: 2-dehydro-3-deoxyphosphoheptonate aldolase
Reaction: D-erythrose-4-phosphate + H2O + PEP -> 3-deoxy-D-arabino-heptulosonate-7-phosphate + Pi
Takes place in: plastid stroma
Enzyme or catalyst: 3-deoxy-7-phosphoheptulonate synthase, 3-deoxy-7-phosphoheptulonate synthase activity (EC 2.5.1.54)
Where:
  PEP = phosphonatoenolpyruvate
  3-deoxy-D-arabino-heptulosonate-7-phosphate = 7-phospho-2-dehydro-3-deoxy-D-arabino-heptonic acid
  3-deoxy-7-phosphoheptulonate synthase = any of LOC127766968, ORGLA10G0139400, LOC127781807, Homologues of phospho-2-dehydro-3-deoxyheptonate aldolase (LOC_OS07G42960.1)
  Homologues of phospho-2-dehydro-3-deoxyheptonate aldolase (LOC_OS07G42960.1) = any of ORGLA07G0175200
Leads to: step 2

Step 2: 3-dehydroquinate synthase
Reaction: 3-deoxy-D-arabino-heptulosonate-7-phosphate -> 3DHQ + Pi
Takes place in: plastid stroma
Enzyme or catalyst: LOC127784852, 3-dehydroquinate synthase activity (EC 4.2.3.4)
Where:
  3DHQ = 3-dehydroquinate
Leads to: step 3

Step 3: 3-dehydroquinate dehydratase
Reaction: 3DHQ -> 3-dehydro-shikimate + H2O
Takes place in: plastid stroma
Enzyme or catalyst: LOC127760255, 3-dehydroquinate dehydratase activity (EC 4.2.1.10)
Where:
  3-dehydro-shikimate = 3-dehydroshikimic acid
Leads to: step 4

Step 4: Shikimate 5-dehydrogenase
Reaction: 3-dehydro-shikimate + NADPH -> SKM + NADP+
Takes place in: plastid stroma
Enzyme or catalyst: LOC127760255, shikimate 3-dehydrogenase (NADP+) activity (EC 1.1.1.25)
Where:
  SKM = shikimic acid
Leads to: step 5

Step 5: shikimate-kinase
Reaction: SKM + ATP -> SKMP + ADP
Takes place in: plastid stroma
Enzyme or catalyst: Shikimate kinase, shikimate kinase activity (EC 2.7.1.71)
Where:
  SKMP = 3-phosphoshikimic acid
  Shikimate kinase = any of LOC127764740, LOC127762411, LOC127766647, LOC127785769, LOC127775779, LOC127786301
Leads to: step 6

Step 6: 3-phosphoshikimate 1-carboxyvinyltransferase
Reaction: SKMP + PEP -> 5-enolpyruvyl-shikimate-3-phosphate + Pi
Takes place in: plastid stroma
Enzyme or catalyst: LOC127776849, 3-phosphoshikimate 1-carboxyvinyltransferase activity (EC 2.5.1.19)
Where:
  5-enolpyruvyl-shikimate-3-phosphate = 5-O-(1-carboxyvinyl)-3-phosphoshikimic acid
Leads to: step 7

Step 7: Chorismate synthase
Reaction: 5-enolpyruvyl-shikimate-3-phosphate + Pi -> CRSM
Takes place in: plastid stroma
Enzyme or catalyst: LOC127766514, chorismate synthase activity (EC 4.2.3.5)
Where:
  CRSM = chorismic acid

Participating genes (14): LOC127760255, LOC127762411, LOC127764740, LOC127766514, LOC127766647, LOC127766968, LOC127775779, LOC127776849, LOC127781807, LOC127784852, LOC127785769, LOC127786301, ORGLA07G0175200, ORGLA10G0139400